Organism: Rattus norvegicus (translated from human by orthology)
Evidence: text mining, prediction, high-throughput screens or automatic expansion of pathway diagrams; not curated as such by hand

Text-mined or predicted regulation:
A0A8I6G4B8 acts on [this gene product] [REACH, Sparser; PMID 26575393]
Ins1 (Insulin-1) acts on [this gene product] [REACH, Sparser; PMID 26575393]
Sp1 (Transcription factor Sp1) induces transcription of [this gene product] [ExTRI; PMID 20060848]
Transcription factors without a cited paper, each regulates transcription of [this gene product]: Hnf4a [PAZAR, DoRothEA confidence D]

Target: Slc5a2
Identifier: F1LMI6